EMBL GEMs Corynebacterium uterequi DSM 45634: Lipopolysaccharide Biosynthesis / Recycling
Organism: Corynebacterium uterequi DSM 45634
15 reactions and 1 gene.
The model file names no subsystems; reactions are grouped by the subsystem or pathway that their identifiers have in BiGG, VMH, KEGG or MetaCyc, so a group may be only a fragment of its pathway.

reaction | equation | compartment | EC | gene rule | PMID
KDOPS: 3-deoxy -D-manno-octulosonic -acid 8-phosphate synthase | D-Arabinose 5-phosphate + H2O + Phosphoenolpyruvate => 3-Deoxy-D-manno-octulosonate 8-phosphate + Phosphate | cytosol | 2.5.1.55 | - | -
KDOPP: 3-deoxy-manno-octulosonate-8-phosphatase | H2O + 3-Deoxy-D-manno-octulosonate 8-phosphate => 3-Deoxy-D-manno-2-octulosonate + Phosphate | cytosol | 3.1.3.45 | - | -
KDOCT2: 3-deoxy-manno-octulosonate cytidylyltransferase | CTP + 3-Deoxy-D-manno-2-octulosonate => CMP-3-deoxy-D-manno-octulosonate + Diphosphate | cytosol | 2.7.7.38 | - | -
MOAT: 3-deoxy-D-manno-octulosonic acid transferase | CMP-3-deoxy-D-manno-octulosonate + 2,3,2'3'-Tetrakis(beta-hydroxymyristoyl)-D-glucosaminyl-1,6-beta-D-glucosamine 1,4'-bisphosphate => CMP + H+ + KDO-lipid IV(A) | cytosol | 2.4.99.12 | - | -
MOAT2: 3-deoxy-D-manno-octulosonic acid transferase | CMP-3-deoxy-D-manno-octulosonate + KDO-lipid IV(A) => CMP + H+ + KDO(2)-lipid IV(A) | cytosol | 2.4.99.13 | - | -
EDTXS3: Endotoxin Synthesis (palmitoleoyl ACP) | Cis-hexadec-9-enoyl-[acyl-carrier protein] (n-C16:1) + KDO(2)-lipid IV(A) => Acyl carrier protein + KDO(2)-lipid IV(A) with palmitoleoyl | cytosol | - | - | -
UAGAAT: UDP-N-acetylglucosamine acyltransferase | (R)-3-Hydroxytetradecanoyl-[acyl-carrier protein] + UDP-N-acetyl-D-glucosamine <=> Acyl carrier protein + UDP-3-O-(3-hydroxytetradecanoyl)-N-acetylglucosamine | cytosol | 2.3.1.129 | - | -
UHGADA: UDP-3-O-acetylglucosamine deacetylase | H2O + UDP-3-O-(3-hydroxytetradecanoyl)-N-acetylglucosamine => Acetate + UDP-3-O-(3-hydroxytetradecanoyl)-D-glucosamine | cytosol | 3.5.1.108 | - | -
U23GAAT: UDP-3-O-(3-hydroxymyristoyl)glucosamine acyltransferase | (R)-3-Hydroxytetradecanoyl-[acyl-carrier protein] + UDP-3-O-(3-hydroxytetradecanoyl)-D-glucosamine => Acyl carrier protein + H+ + UDP-2,3-bis(3-hydroxytetradecanoyl)glucosamine | cytosol | 2.3.1.191 | - | -
LPADSS: Lipid A disaccaride synthase | 2,3-Bis(3-hydroxytetradecanoyl)-beta-D-glucosaminyl 1-phosphate + UDP-2,3-bis(3-hydroxytetradecanoyl)glucosamine => H+ + Lipid A Disaccharide + UDP | cytosol | 2.4.1.182 | - | -
TDSK: Tetraacyldisaccharide 4'kinase | ATP + Lipid A Disaccharide => ADP + H+ + 2,3,2'3'-Tetrakis(beta-hydroxymyristoyl)-D-glucosaminyl-1,6-beta-D-glucosamine 1,4'-bisphosphate | cytosol | 2.7.1.130 | - | -
USHD: UDP-sugar hydrolase | H2O + UDP-2,3-bis(3-hydroxytetradecanoyl)glucosamine => 2 H+ + 2,3-Bis(3-hydroxytetradecanoyl)-beta-D-glucosaminyl 1-phosphate + UMP | cytosol | 3.6.1.54 | - | -
EDTXS4: Endotoxin Synthesis (myristoyl transferase) | KDO(2)-lipid IV(A) with palmitoleoyl + Myristoyl-ACP (n-C14:0ACP) => Acyl carrier protein + Cold adapted KDO(2)-lipid (A) | cytosol | - | - | -
LIPACabcpp: Lipid (cold) A transport via ABC system (periplasm) | ATP [cytosol] + H2O [cytosol] + Cold adapted KDO(2)-lipid (A) [cytosol] => ADP [cytosol] + H+ [cytosol] + Phosphate [cytosol] + Cold adapted KDO(2)-lipid (A) [periplasm] | several | - | WP_047260760.1 | -
CLIPAabctex: Cold lipid A transport via ABC system (periplasm to extracellular) | ATP [cytosol] + H2O [cytosol] + Cold adapted KDO(2)-lipid (A) [periplasm] => ADP [cytosol] + H+ [cytosol] + Phosphate [cytosol] + Cold adapted KDO(2)-lipid (A) [extracellular space] | several | - | - | -